Organism: Pseudarthrobacter sulfonivorans. Proteins placed by automatic annotation (unreviewed entries).

Other members. Genes: AU252_03120 (A0A0U3QFI6), AU252_03550 (A0A0U3QJ81)

Pathway: phospholipid metabolism (lipid metabolism) in Pseudarthrobacter sulfonivorans.
